A KEGG organism pathway
Organism: Xanthomonas graminis (Prokaryotes > Bacteria > other Gammaproteobacteria > Xanthomonas)
Projected from a reference pathway through KEGG orthologs, so not all of it need apply to this organism.
Only part of this genome's gene assignments is listed here.

[Reaction sequence 1 (genes listed for only part of it)]
Step 1: L-Tyrosine <=> 3-(4-Hydroxyphenyl)pyruvate. L-Tyrosine + 2-Oxoglutarate <=> 3-(4-Hydroxyphenyl)pyruvate + L-Glutamate (R00734, EC 2.6.1.57). Catalysed by aromatic-amino-acid transaminase: KFS84_18420.
Step 2: 3-(4-Hydroxyphenyl)pyruvate => Homogentisate. Reaction R02521.
Step 3: Homogentisate => 4-Maleylacetoacetate. Homogentisate + Oxygen <=> 4-Maleylacetoacetate (R02519, EC 1.13.11.5). Catalysed by homogentisate 1,2-dioxygenase: hmgA (KFS84_18525).
Step 4: 4-Maleylacetoacetate <=> 4-Fumarylacetoacetate (R03181, EC 5.2.1.2). Catalysed by maleylacetoacetate isomerase: maiA (KFS84_01950).
Step 5: 4-Fumarylacetoacetate => Acetoacetate + Fumarate. Reaction R01364.

[Further reactions]
* 3,4-Dihydroxyphenylethyleneglycol <=> 3,4-Dihydroxymandelaldehyde. 3,4-Dihydroxyphenylethyleneglycol + NAD+ <=> 3,4-Dihydroxymandelaldehyde + NADH + H+ (R04880, EC 1.1.1.1). Catalysed by S-(hydroxymethyl)glutathione dehydrogenase / alcohol dehydrogenase: KFS84_03815; alcohol dehydrogenase, propanol-preferring: adhP (KFS84_18460).

Name of this pathway: Tyrosine metabolism - Xanthomonas graminis
KEGG pathway xgm00350
Class: Metabolism > Amino acid metabolism
